DNA replication in Legionella drancourtii LLAP12

Class: Genetic information processing. Proteins placed by automatic annotation (unreviewed entries).

Member: ribonucleoside-diphosphate reductase (EC 1.17.4.1). Genes: LDG_5702 (G9EKG9)
  a 2'-deoxyribonucleoside 5'-diphosphate + [thioredoxin]-disulfide + H2O = a ribonucleoside 5'-diphosphate + [thioredoxin]-dithiol [RHEA:23252]
